Furfurilactobacillus rossiae UH035_10

Carbohydrate-active enzymes of this genome, by CAZy family (locus or protein name [GenBank protein]).
Taxonomy ID: 231049
Lineage: cellular organisms; Bacteria; Bacillati; Bacillota; Bacilli; Lactobacillales; Lactobacillaceae; Furfurilactobacillus
Glycoside Hydrolases (GH) in 25 proteins; GlycosylTransferases (GT) in 27 proteins; Carbohydrate Esterases (CE) in 1 proteins; Carbohydrate-Binding Modules (CBM) in 7 proteins

GH2 (1): FRUH03510_FROSSIAE_UH035_10_01334 (LacL) [CAN9042918.1]
GH3 (2): FRUH03510_FROSSIAE_UH035_10_00652 (Bglb_1) [CAN9042244.1]; FRUH03510_FROSSIAE_UH035_10_01959 (Bglb_2) [CAN9043538.1]
GH13 (1): FRUH03510_FROSSIAE_UH035_10_02003 (MalL) [CAN9043582.1]
GH20 (1): FRUH03510_FROSSIAE_UH035_10_02135 (StrH) [CAN9043713.1]
GH25 (2): FRUH03510_FROSSIAE_UH035_10_00158 [CAN9041793.1]; FRUH03510_FROSSIAE_UH035_10_00723 [CAN9042314.1]
GH25+CBM50 (1): FRUH03510_FROSSIAE_UH035_10_01054 [CAN9042642.1]
GH30 (1): FRUH03510_FROSSIAE_UH035_10_00665 [CAN9042257.1]
GH31 (1): FRUH03510_FROSSIAE_UH035_10_01798 [CAN9043377.1]
GH36 (1): FRUH03510_FROSSIAE_UH035_10_01406 (AgaA) [CAN9042990.1]
GH43 (1): FRUH03510_FROSSIAE_UH035_10_02106 [CAN9043685.1]
GH51 (1): FRUH03510_FROSSIAE_UH035_10_02104 (AbfA) [CAN9043683.1]
GH65 (3): FRUH03510_FROSSIAE_UH035_10_01223 (TreP) (fragment) [CAN9042807.1]; FRUH03510_FROSSIAE_UH035_10_00799 (TrepP) [CAN9042390.1]; FRUH03510_FROSSIAE_UH035_10_01029 (MalP) [CAN9042617.1]
GH73 (2): FRUH03510_FROSSIAE_UH035_10_00135 [CAN9041770.1]; FRUH03510_FROSSIAE_UH035_10_00190 [CAN9041824.1]
GH73+CBM50+CBM50 (1): FRUH03510_FROSSIAE_UH035_10_01290 [CAN9042874.1]
GH104 (1): FRUH03510_FROSSIAE_UH035_10_02521 [CAN9044099.1]
GH126 (1): FRUH03510_FROSSIAE_UH035_10_01716 [CAN9043296.1]
GHnc (4): FRUH03510_FROSSIAE_UH035_10_00734 [CAN9042325.1]; FRUH03510_FROSSIAE_UH035_10_00843 (MltG) [CAN9042433.1]; FRUH03510_FROSSIAE_UH035_10_01066 [CAN9042654.1]; FRUH03510_FROSSIAE_UH035_10_00730 [CAN9042321.1]
GT2 (9): FRUH03510_FROSSIAE_UH035_10_01713 [CAN9043293.1]; FRUH03510_FROSSIAE_UH035_10_00203 (YkoT) [CAN9041837.1]; FRUH03510_FROSSIAE_UH035_10_02134 (IcaA) [CAN9043712.1]; FRUH03510_FROSSIAE_UH035_10_02061 [CAN9043640.1]; FRUH03510_FROSSIAE_UH035_10_00868 (CsbB) [CAN9042458.1]; FRUH03510_FROSSIAE_UH035_10_01544 [CAN9043128.1]; FRUH03510_FROSSIAE_UH035_10_01466 (EpsH) [CAN9043050.1]; FRUH03510_FROSSIAE_UH035_10_00192 [CAN9041826.1]; FRUH03510_FROSSIAE_UH035_10_00197 [CAN9041831.1]
GT4 (8): FRUH03510_FROSSIAE_UH035_10_00219 (CpoA) [CAN9041853.1]; FRUH03510_FROSSIAE_UH035_10_01879 (Gtfa_2) [CAN9043458.1]; FRUH03510_FROSSIAE_UH035_10_00218 [CAN9041852.1]; FRUH03510_FROSSIAE_UH035_10_02224 (TagE) [CAN9043802.1]; FRUH03510_FROSSIAE_UH035_10_02225 (Gtfa_3) [CAN9043803.1]; FRUH03510_FROSSIAE_UH035_10_00186 (RfaB) [CAN9041820.1]; FRUH03510_FROSSIAE_UH035_10_02092 (TarM) [CAN9043671.1]; FRUH03510_FROSSIAE_UH035_10_01878 (Gtfa_1) [CAN9043457.1]
GT8 (3): FRUH03510_FROSSIAE_UH035_10_01839 [CAN9043418.1]; FRUH03510_FROSSIAE_UH035_10_02501 (GspA) (fragment) [CAN9044079.1]; FRUH03510_FROSSIAE_UH035_10_01840 [CAN9043419.1]
GT28 (1): FRUH03510_FROSSIAE_UH035_10_00317 (MurG) [CAN9041911.1]
GT51 (2): FRUH03510_FROSSIAE_UH035_10_00907 (PbpF) [CAN9042497.1]; FRUH03510_FROSSIAE_UH035_10_00685 (PonA) [CAN9042277.1]
GT111 (1): FRUH03510_FROSSIAE_UH035_10_00185 [CAN9041819.1]
GT119 (2): FRUH03510_FROSSIAE_UH035_10_00472 (FtsW) [CAN9042066.1]; FRUH03510_FROSSIAE_UH035_10_01048 (RodA) [CAN9042636.1]
GTnc (1): FRUH03510_FROSSIAE_UH035_10_02093 (GtfB) (fragment) [CAN9043672.1]
CE9 (1): FRUH03510_FROSSIAE_UH035_10_00014 (NagA) [CAN9041655.1]
CBM50 (4): FRUH03510_FROSSIAE_UH035_10_00455 [CAN9042049.1]; FRUH03510_FROSSIAE_UH035_10_00587 [CAN9042180.1]; FRUH03510_FROSSIAE_UH035_10_01185 [CAN9042770.1]; FRUH03510_FROSSIAE_UH035_10_01340 [CAN9042924.1]
CBM50+CBM50 (1): FRUH03510_FROSSIAE_UH035_10_00040 [CAN9041680.1]